Organism: Yersinia enterocolitica subsp. palearctica Y11. Proteins placed by automatic annotation (unreviewed entries).

Sub-pathway: cob(II)yrinate a,c-diamide from sirohydrochlorin (anaerobic route)
Step 6 of 10: cobalt-precorrin-5B (C(1))-methyltransferase (EC 2.1.1.195). Genes: cbiD (Y11_16081, A0A0H3NYS7)
  Co-precorrin-5B + S-adenosyl-L-methionine = Co-precorrin-6A + S-adenosyl-L-homocysteine [RHEA:26285]
Step 10 of 10: cobyrinate a,c-diamide synthase (glutamine-hydrolyzing) (EC 6.3.5.11). Genes: cbiA (Y11_16111, A0A0H3NNB6)
  cob(II)yrinate + 2 L-glutamine + 2 ATP + 2 H2O = cob(II)yrinate a,c diamide + 2 L-glutamate + 2 ADP + 2 phosphate + 2 H(+) [RHEA:26289]

Sub-pathway: adenosylcobalamin from cob(II)yrinate a,c-diamide
Step 2 of 7: corrinoid adenosyltransferase (EC 2.5.1.17). Genes: Y11_31611 (A0A0H3NVM8), Y11_10691 (A0A0H3NZB9)
  2 cob(II)alamin + reduced [electron-transfer flavoprotein] + 2 ATP = 2 adenosylcob(III)alamin + 2 triphosphate + oxidized [electron-transfer flavoprotein] + 3 H(+) [RHEA:28671]
  2 cob(II)yrinate a,c diamide + reduced [electron-transfer flavoprotein] + 2 ATP = 2 adenosylcob(III)yrinate a,c-diamide + 2 triphosphate + oxidized [electron-transfer flavoprotein] + 3 H(+) [RHEA:11528]
Step 5 of 7: adenosylcobinamide-phosphate guanylyltransferase (EC 2.7.7.62); adenosylcobinamide kinase (EC 2.7.1.156). Genes: Y11_15931 (A0A0H3NYT4)
  adenosylcob(III)inamide phosphate + GTP + H(+) = adenosylcob(III)inamide-GDP + diphosphate [RHEA:22712]
  adenosylcob(III)inamide + GTP = adenosylcob(III)inamide phosphate + GDP + H(+) [RHEA:15765]
  adenosylcob(III)inamide + ATP = adenosylcob(III)inamide phosphate + ADP + H(+) [RHEA:15769]
Step 7 of 7: adenosylcobinamide-GDP ribazoletransferase (EC 2.7.8.26). Genes: cobS (Y11_15921, A0A0H3NQ69)
  alpha-ribazole + adenosylcob(III)inamide-GDP = adenosylcob(III)alamin + GMP + H(+) [RHEA:16049]
  alpha-ribazole 5'-phosphate + adenosylcob(III)inamide-GDP = adenosylcob(III)alamin 5'-phosphate + GMP + H(+) [RHEA:23560]

Sub-pathway: precorrin-2 from uroporphyrinogen III
Step 1 of 1: uroporphyrinogen-III C-methyltransferase (EC 2.1.1.107); precorrin-2 dehydrogenase (EC 1.3.1.76); sirohydrochlorin ferrochelatase (EC 4.99.1.4). Genes: cysG (Y11_22861, A0A0H3NL97), cysG (Y11_32401, A0A0H3NXD9)
  uroporphyrinogen III + 2 S-adenosyl-L-methionine = precorrin-2 + 2 S-adenosyl-L-homocysteine + H(+) [RHEA:32459]
  precorrin-2 + NAD(+) = sirohydrochlorin + NADH + 2 H(+) [RHEA:15613]
  siroheme + 2 H(+) = sirohydrochlorin + Fe(2+) [RHEA:24360]

Not placed at a step:
Member: threonine-phosphate decarboxylase (EC 4.1.1.81). Genes: Y11_16361 (A0A0H3NN92)
  O-phospho-L-threonine + H(+) = (R)-1-aminopropan-2-yl phosphate + CO2 [RHEA:11492]
Other members. Genes: Y11_16091 (A0A0H3NNA5), cobQ (Y11_15941, A0A0H3NNB9), Y11_16061 (A0A0H3NNC1), Y11_16071 (A0A0H3NQ58), Y11_16021 (A0A0H3NQ60), cbiN (Y11_15971, A0A0H3NQ64), cobD (Y11_16101, A0A0H3NTC6), Y11_16051 (A0A0H3NTD1), Y11_16001 (A0A0H3NTD6), Y11_16031 (A0A0H3NYS9)

Pathway: adenosylcobalamin biosynthesis (cofactor biosynthesis) in Yersinia enterocolitica subsp. palearctica Y11.
